pinocembrin C-glucosylation

Organism: Quercus suber
Source: CorkoakCyc enzyme list, placed on PMN pathways by enzyme name (computationally predicted pathway/genome database)

Identifier: PWY-7189
Synonyms: C-glucosylchrysin biosynthesis
Pathway class: Flavone Biosynthesis
Linked pathways: (2S)-pinocembrin -> pinobanksin biosynthesis
Expected taxonomic range: Viridiplantae
Expected taxonomic range: Viridiplantae
References: PMID 17404902, 1824129, 16651765, 12026171, 11172671, 20647377, 19411659, 16494903

Summary (from the reference record of this pathway):
C-glycosides are widespread in the plant kingdom and have been shown to occur in at least 20 families of angiosperms. Moreover, they have also been found in insects and microbes [PMID 17404902] and are attributed to a broad range of biological activities. They act as antioxidants [PMID 1824129], show antimicrobial activity [PMID 16651765], facilitate mycorrhizal symbioses [PMID 12026171], screen and protect from UV and are valuable agents in preventing lipoprotein oxidation and cancer development [PMID 11172671] in humans. C-glycosideflavonoids represent the largest group of C-glycosides in plants and are especially dominant in cereals such as maize, wheat and rice [PMID 17404902]. The special attachment of the aglycone directly to the C1 of the pyranose ring of a sugar confers high structural stability to the C-glycosides which even withstand acidic treatment. The pathway has been shown to proceed via 2-hydroxyflavanone precursors. This first committed reaction of the pathway is catalyzed by a flavanone 2-hydroxylase which hydoxylates the corresponding flavanones [PMID 20647377]. The C-glycosyltransferase only acts on the open form of the 2-hydroxyflavanones, i.e. dibenzoylmethane tautomers which are subsequently glycosylated in either the 6C or 8C position of the A ring [PMID 19411659]. In vitro experiments showed that upon acidic treatment the 2-hydroxyflavanone glucosides were dehydrated to the corresponding flavones forming a mixture of 6C and 8C-glycosylflavones. However, in planta experiments demonstrated the existence of a C-glycosylflavanone dehydratase which preferentially catalyzed the formation of 6C-glycosylflavones [PMID 19411659]. C-glycosylflavones extracted from rice revealed a pattern of β-D-glucose attached to 6C and β-D-arabinopyranose attached to 8C of the A-ring whereas in wheat the pattern was β-D-glucose in 6C and β-D-xylopyranose in the 8C position [PMID 16494903]. To date the characterized C-glycosyltransferases only act on UDP-α-D-glucose in vitro [PMID 19411659] and the question whether or not one or more C-glycosyltransferases are involved in the pathway remains to be shown. Besides 8C-hexosyl chrysin and 6C-hexosyl chrysin various other C-glycosylflavones in cereals are produced from either (2S)-naringenin (see C-glycosylflavone biosynthesis I) or eriodictyol (see C-glycosylflavone biosynthesis II).

Reaction steps:
1. (2S)-pinocembrin + a reduced [NADPH-hemoprotein reductase] + dioxygen => 2,5,7-trihydroxyflavanone + an oxidized [NADPH-hemoprotein reductase] + H2O (EC 1.14.14.162; RXN-14083)
   no enzyme is linked to this step in the database
2. 2,5,7-trihydroxyflavanone + H+ <=> 1-phenyl-3-(2,4,6-trihydroxyphenyl)propane-1,3-dione (RXN-14084; spontaneous)
3. UDP-α-D-glucose + 1-phenyl-3-(2,4,6-trihydroxyphenyl)propane-1,3-dione => 1-phenyl-3-(3-C-glucosyl-2,4,6-trihydroxyphenyl)propane-1,3-dione + UDP + H+ (EC 2.4.1.360; RXN-14085)
   enzyme: 1-phenyl-3-(2,4,6-trihydroxyphenyl)propane-1,3-dione 3-C-glucosyltransferase, encoded by LOC112022402, LOC112009093, LOC112012259, LOC112012284
4. 1-phenyl-3-(3-C-glucosyl-2,4,6-trihydroxyphenyl)propane-1,3-dione => 8-C-glucosyl chrysin + H2O (EC 4.2.1.M14; RXN-14087)
   no enzyme is linked to this step in the database
5. 1-phenyl-3-(3-C-glucosyl-2,4,6-trihydroxyphenyl)propane-1,3-dione => H+ + 6-C-glucosyl chrysin + H2O (EC 4.2.1.M14; RXN-14088)
   no enzyme is linked to this step in the database
   follows step 3

Genes (4): LOC112022402, LOC112009093, LOC112012259, LOC112012284
